EMBL GEMs Altererythrobacter troitsensis JCM 17037: Reactions with no subsystem
Organism: Altererythrobacter troitsensis JCM 17037
17 reactions and 11 genes.

1. 3 hydroxyacyl CoA dehydratase  3 hydroxydodecanoyl CoA
   (S)-3-Hydroxydodecanoyl-CoA ⇌ H2O + Trans Dodec 2 enoyl CoA  (cytosol)
   Genes: WP_057884231.1

2. NAD(P)H-flavin oxidoreductase, EC 1.5.1.39
   Reduced FMN + NADP+ → FMN + H+ + NADPH  (cytosol)
   Genes: WP_057884644.1

3. Glutaredoxin reductase, EC 1.8.4.2
   Glutaredoxin (oxidized) + 2 Reduced glutathione → Glutaredoxin (reduced) + Oxidized glutathione  (cytosol)
   Genes: WP_057882718.1 or WP_057883230.1

4. SCYSSL
   2 Reduced glutathione + S-Sulfo-L-cysteine ⇌ L-Cysteine + Oxidized glutathione + H+ + Sulfite  (cytosol)

5. Biomass reaction
   0.000215957 10-Formyltetrahydrofolate + 0.497466 L-Alanine + 0.000215957 S-Adenosyl-L-methionine + 0.286451 L-Arginine + 0.233442 L-Asparagine + 0.233442 L-Aspartate + 52.4155 ATP + 0.00504062 Calcium + 0.00504062 Chloride + 0.000557809 CoA + 9.68419e-05 Co2+ + 0.129292 CTP + 0.000686609 Cu2+ + 0.0886878 L-Cysteine + 0.0253397 DATP + 0.0261638 DCTP + 0.0261638 DGTP + 0.0253397 DTTP + 0.000215957 FAD + 0.00650293 Fe2+ + 0.00756142 Fe3+ + 0.254849 L-Glutamine + 0.254849 L-Glutamate + 0.59329 Glycine + 0.208303 GTP + 47.0666 H2O + 0.0917461 L-Histidine + 0.281354 L-Isoleucine + 0.189029 Potassium + 0.436303 L-Leucine + 0.332324 L-Lysine + 0.148832 L-Methionine + 0.00840103 Magnesium + 0.000215957 5,10-Methylenetetrahydrofolate + 0.000669178 Mn2+ + 9.68419e-05 Menaquinol 8 + 0.00177318 NAD+ + 0.000432883 NADP+ + 0.179414 L-Phenylalanine + 0.214074 L-Proline + 0.000215957 Pyridoxal 5'-phosphate + 0.000215957 Riboflavin + 0.208977 L-Serine + 0.004201 Sulfate + 0.000215957 5,6,7,8-Tetrahydrofolate + 0.000215957 Thiamine diphosphate + 0.245675 L-Threonine + 0.0550478 L-Tryptophan + 0.133541 L-Tyrosine + 0.0968419 Undecaprenyl-diphospho-N-acetylmuramoyl-(N-acetylglucosamine)-L-ala-D-glu-meso-2,6-diaminopimeloyl-D-ala-D-ala + 0.139553 UTP + 0.409798 L-Valine + 0.000330231 Zinc → 52.2462 ADP + 52.2462 H+ + 52.242 Phosphate + 0.749462 Diphosphate  (cytosol)

6. Glutathione peroxidase
   Oxidized glutathione + 2 H2O ⇌ 2 Reduced glutathione + Hydrogen peroxide  (extracellular space)
   Genes: WP_057882895.1

7. 3 hydroxyacyl CoA dehydrogenase  acetoacetyl CoA
   Acetoacetyl-CoA + H+ + NADH ⇌ NAD+ + S 3 Hydroxybutyryl CoA  (cytosol)
   Genes: WP_057881993.1

8. 3 hydroxyacyl CoA dehydratase  3 hydroxybutanoyl CoA
   S 3 Hydroxybutyryl CoA ⇌ Crotonoyl-CoA + H2O  (cytosol)
   Genes: WP_057884231.1

9. IMP cyclohydrolase, EC 3.5.4.10
   5-Formamido-1-(5-phospho-D-ribosyl)imidazole-4-carboxamide → H2O + IMP  (cytosol)
   Genes: WP_057882350.1

10. 3-ketoacyl-CoA thiolase, EC 2.3.1.9
   3-Oxohexanoyl-CoA + CoA → Acetyl-CoA + Butanoyl-CoA  (cytosol)
   Genes: WP_057882676.1 or WP_057883501.1

11. 3-ketoacyl-CoA thiolase, EC 2.3.1.9
   3-Oxooctanoyl-CoA + CoA → Acetyl-CoA + Hexanoyl-CoA (n-C6:0CoA)  (cytosol)
   Genes: WP_057883501.1

12. 3-ketoacyl-CoA thiolase, EC 2.3.1.9
   3-Oxodecanoyl-CoA + CoA → Acetyl-CoA + Octanoyl-CoA (n-C8:0CoA)  (cytosol)
   Genes: WP_057883501.1

13. 3-ketoacyl-CoA thiolase, EC 2.3.1.9
   3-Oxododecanoyl-CoA + CoA → Acetyl-CoA + Decanoyl-CoA (n-C10:0CoA)  (cytosol)
   Genes: WP_057883501.1

14. 3-ketoacyl-CoA thiolase, EC 2.3.1.9
   3-Oxotetradecanoyl-CoA + CoA → Acetyl-CoA + Dodecanoyl-CoA (n-C12:0CoA)  (cytosol)
   Genes: WP_057883501.1

15. 3-ketoacyl-CoA thiolase, EC 2.3.1.9
   3-Oxohexadecanoyl-CoA + CoA → Acetyl-CoA + Tetradecanoyl-CoA (n-C14:0CoA)  (cytosol)
   Genes: WP_057883501.1

16. Phosphoglycerate kinase
   3-Phospho-D-glyceroyl phosphate + ADP ⇌ 3-Phospho-D-glycerate + ATP  (cytosol)
   Genes: WP_057882844.1

17. Succinyldiaminopimelate transaminase, EC 2.6.1.17
   L-Glutamate + N-Succinyl-2-L-amino-6-oxoheptanedioate → 2-Oxoglutarate + N-Succinyl-LL-2,6-diaminoheptanedioate  (cytosol)
   Genes: WP_057882016.1

Genes: WP_057884231.1, WP_057884644.1, WP_057882718.1, WP_057883230.1, WP_057882895.1, WP_057881993.1, WP_057882350.1, WP_057882676.1, WP_057883501.1, WP_057882844.1, WP_057882016.1